Glycerophospholipid metabolism in Streptococcus ovuberis

Class: Membrane lipid metabolism. Proteins placed by automatic annotation (unreviewed entries).

Member: glycerol-3-phosphate dehydrogenase [NAD(P)(+)] (EC 1.1.1.94); glycerol-3-phosphate dehydrogenase (NAD(+)) (EC 1.1.1.8). Genes: gpsA (HF992_09325, A0A7X6MYZ5)
  sn-glycerol 3-phosphate + NAD(+) = dihydroxyacetone phosphate + NADH + H(+) [RHEA:11092]
  sn-glycerol 3-phosphate + NADP(+) = dihydroxyacetone phosphate + NADPH + H(+) [RHEA:11096]
